One subsystem of EMBL GEMs Desulfotomaculum hydrothermale Lam5 DSM 18033, a genome-scale metabolic model of Desulfotomaculum hydrothermale Lam5 DSM 18033: 29 reactions and 9 genes.
The model file names no subsystems; reactions are grouped by the subsystem or pathway that their identifiers have in BiGG, VMH, KEGG or MetaCyc, so a group may be only a fragment of its pathway.

1. Calcium / sodium antiporter (1:1)
   Calcium [cytosol] + Sodium [periplasm] <=> Sodium [cytosol] + Calcium [periplasm]
   Genes: WP_008411020.1

2. Chloride transport out via proton antiport (2:1) (periplasm)
   H+ [cytosol] + 2 Chloride [periplasm] => 2 Chloride [cytosol] + H+ [periplasm]

3. Cobalt (Co+2) ABC transporter (periplasm)
   ATP [cytosol] + Co2+ [cytosol] + H2O [cytosol] => ADP [cytosol] + H+ [cytosol] + Phosphate [cytosol] + Co2+ [periplasm]
   Genes: WP_008409748.1

4. Cobalt (Co+2) transport out via proton antiport (periplasm)
   Co2+ [cytosol] + H+ [periplasm] => H+ [cytosol] + Co2+ [periplasm]
   Genes: WP_048818062.1

5. Iron (III) transport via ABC system (periplasm to cytoplasm), EC 3.6.3.30
   ATP [cytosol] + H2O [cytosol] + Fe3+ [periplasm] => ADP [cytosol] + Fe3+ [cytosol] + H+ [cytosol] + Phosphate [cytosol]
   Genes: WP_008411388.1 and WP_008411389.1 and WP_008411393.1

6. Fe-enterobactin transport via ABC system (periplasm), EC 3.6.3.34
   ATP [cytosol] + H2O [cytosol] + Fe-enterobactin [periplasm] => ADP [cytosol] + Fe-enterobactin [cytosol] + H+ [cytosol] + Phosphate [cytosol]

7. Fe-enterobactin reduction (Fe(III)-unloading)
   FADH2 + 2 Fe-enterobactin => 2 Enterochelin + FAD + 2 Fe2+ + 2 H+  (cytosol)

8. Iron (Fe+2) transport out via proton antiport (periplasm)
   Fe2+ [cytosol] + H+ [periplasm] => H+ [cytosol] + Fe2+ [periplasm]
   Genes: WP_048818062.1

9. Iron (II) transport via ABC system (periplasm)
   ATP [cytosol] + H2O [cytosol] + Fe2+ [periplasm] => ADP [cytosol] + Fe2+ [cytosol] + H+ [cytosol] + Phosphate [cytosol]
   Genes: WP_008410693.1

10. Enterochelin transport (secretion periplasm)
   Enterochelin [periplasm] + H+ [periplasm] => H+ [cytosol] + Enterochelin [extracellular space]

11. Mercury (Hg+2) ABC transporter (periplasm)
   ATP [cytosol] + H2O [cytosol] + Hg2+ [cytosol] => ADP [cytosol] + H+ [cytosol] + Phosphate [cytosol] + Hg2+ [periplasm]
   Genes: WP_008409748.1

12. Mercury (Hg+2) transport out via proton antiport (periplasm)
   Hg2+ [cytosol] + H+ [periplasm] => H+ [cytosol] + Hg2+ [periplasm]
   Genes: WP_048818062.1

13. Potassium transport in via proton symport (periplasm)
   H+ [periplasm] + Potassium [periplasm] => H+ [cytosol] + Potassium [cytosol]
   Genes: WP_008411316.1

14. Manganese (Mn+2) transport out via proton antiport (periplasm)
   Mn2+ [cytosol] + H+ [periplasm] => H+ [cytosol] + Mn2+ [periplasm]
   Genes: WP_048818062.1

15. Molybdate transport via ABC system (periplasm), EC 3.6.3.29
   ATP [cytosol] + H2O [cytosol] + Molybdate [periplasm] => ADP [cytosol] + H+ [cytosol] + Molybdate [cytosol] + Phosphate [cytosol]

16. Nitrious oxide transport (diffusion)
   Nitrous oxide [periplasm] <=> Nitrous oxide [cytosol]
   Genes: none (spontaneous)

17. Ammonia reversible transport (periplasm)
   Ammonium [periplasm] <=> Ammonium [cytosol]
   Genes: none (spontaneous)

18. Sulfate transport in via proton symport (periplasm to cytoplasm)
   H+ [periplasm] + Sulfate [periplasm] => H+ [cytosol] + Sulfate [cytosol]

19. Thiosulfate transport via ABC system (periplasm), EC 3.6.3.25
   ATP [cytosol] + H2O [cytosol] + Thiosulfate [periplasm] => ADP [cytosol] + H+ [cytosol] + Phosphate [cytosol] + Thiosulfate [cytosol]

20. Zinc (Zn+2) ABC transporter, efflux (periplasm), EC 3.6.3.5
   ATP [cytosol] + H2O [cytosol] + Zinc [cytosol] => ADP [cytosol] + H+ [cytosol] + Phosphate [cytosol] + Zinc [periplasm]
   Genes: WP_008409748.1

21. Zinc (Zn+2) transport out via proton antiport (periplasm)
   Zinc [cytosol] + H+ [periplasm] => H+ [cytosol] + Zinc [periplasm]
   Genes: WP_048818062.1

22. Cadmium (Cd+2) ABC transporter (periplasm), EC 3.6.3.46
   ATP [cytosol] + Cadmium [cytosol] + H2O [cytosol] => ADP [cytosol] + H+ [cytosol] + Phosphate [cytosol] + Cadmium [periplasm]
   Genes: WP_008409748.1

23. Cadmium (+2) transport in via permease (no H+)
   Cadmium [periplasm] => Cadmium [cytosol]

24. Cadmium (Cd+2) transport out via proton antiport (periplasm)
   Cadmium [cytosol] + H+ [periplasm] => H+ [cytosol] + Cadmium [periplasm]
   Genes: WP_048818062.1

25. Copper (Cu+2) ABC transporter (periplasm), EC 3.6.3.4
   ATP [cytosol] + Cu2+ [cytosol] + H2O [cytosol] => ADP [cytosol] + H+ [cytosol] + Phosphate [cytosol] + Cu2+ [periplasm]
   Genes: WP_008409748.1 or WP_008412204.1

26. Copper transport in via permease (no H+)
   Cu2+ [periplasm] => Cu2+ [cytosol]

27. Nickle (Ni+2) ABC transporter (periplasm), EC 3.6.3.24
   ATP [cytosol] + H2O [cytosol] + Nickel [cytosol] => ADP [cytosol] + H+ [cytosol] + Phosphate [cytosol] + Nickel [periplasm]
   Genes: WP_008409748.1

28. Nickel (+2) transport in via permease (no H+)
   Nickel [periplasm] => Nickel [cytosol]

29. Nickle (Ni+2) transport out via proton antiport (periplasm)
   Nickel [cytosol] + H+ [periplasm] => H+ [cytosol] + Nickel [periplasm]
   Genes: WP_048818062.1

Subsystem: Inorganic Ion Transport and Metabolism